UDP-alpha-D-glucuronate biosynthesis in Scyliorhinus torazame

Class: Nucleotide-sugar biosynthesis. Proteins placed by automatic annotation (unreviewed entries).

Sub-pathway: UDP-alpha-D-glucuronate from UDP-alpha-D-glucose
Step 1 of 1: UDP-glucose 6-dehydrogenase (EC 1.1.1.22). Genes: scyTo_0014951 (A0A401NYW3), scyTo_0019548 (A0A401Q247)
  UDP-alpha-D-glucose + 2 NAD(+) + H2O = UDP-alpha-D-glucuronate + 2 NADH + 3 H(+) [RHEA:23596]
